(S)-allantoin degradation in Meinhardsimonia xiamenensis

Class: Nitrogen metabolism. Proteins placed by automatic annotation (unreviewed entries).

Member: ureidoglycolate lyase (EC 4.3.2.3). Genes: allA (SAMN05216257_10340, A0A1G9CAM6)
  (S)-ureidoglycolate = urea + glyoxylate [RHEA:11304]
